Fatty acid metabolism in Bagarius yarrelli

Class: Lipid metabolism. Proteins placed by automatic annotation (unreviewed entries).

Member. Genes: Baya_12590 (A0A556V3P6)
  butanoyl-CoA + H2O = butanoate + CoA + H(+) [RHEA:40111]
